A KEGG organism pathway
Organism: Capsicum annuum (peppers) (Eukaryotes > Plants > Eudicots > Nightshade family)
The steps and any description are KEGG's general ones. This genome's genes are matched to them by orthology.

Reaction sequence 1
Step 1: D-Fructose 6-phosphate => D-Mannose 6-phosphate. D-Mannose 6-phosphate <=> D-Fructose 6-phosphate (R00772, EC 5.3.1.8). Catalysed by mannose-6-phosphate isomerase: 107858573, 107860056, 107868129.
Step 2: D-Mannose 6-phosphate <=> D-Mannose 1-phosphate (R01818, EC 5.4.2.8). Catalysed by phosphomannomutase: 107839408.
Step 3: D-Mannose 1-phosphate => GDP-mannose. GTP + D-Mannose 1-phosphate <=> Diphosphate + GDP-mannose (R00885, EC 2.7.7.13). Catalysed by mannose-1-phosphate guanylyltransferase: 107842837, 107862445, 107863569.
Step 4: GDP-mannose <=> GDP-L-galactose (R00889, EC 5.1.3.18). Catalysed by GDP-D-mannose 3', 5'-epimerase: 107864663, 107839422.
Step 5: GDP-L-galactose => beta-L-Galactose 1-phosphate. GDP-L-galactose + D-Mannose 1-phosphate <=> beta-L-Galactose 1-phosphate + GDP-mannose (R07678, EC 2.7.7.69). Catalysed by GDP-L-galactose phosphorylase: 107860116, 107875751.
Step 6: beta-L-Galactose 1-phosphate => L-Galactose. beta-L-Galactose 1-phosphate + H2O <=> L-Galactose + Orthophosphate (R07674, EC 3.1.3.93). Catalysed by inositol-phosphate phosphatase / L-galactose 1-phosphate phosphatase: 107870111, 107851391; inositol-phosphate phosphatase / L-galactose 1-phosphate phosphatase / histidinol-phosphatase: 107840437.
Step 7: L-Galactose => L-Galactono-1,4-lactone. L-Galactose + NAD+ <=> L-Galactono-1,4-lactone + NADH + H+ (R07675, EC 1.1.1.316). Catalysed by L-galactose dehydrogenase: 107840121.
Step 8: L-Galactono-1,4-lactone => Ascorbate. L-Galactono-1,4-lactone + 2 Ferricytochrome c <=> Ascorbate + 2 Ferrocytochrome c + 2 H+ (R00640, EC 1.3.2.3). Catalysed by L-galactono-1,4-lactone dehydrogenase: 107843896.

Reaction sequence 2
Step 1: myo-Inositol => D-Glucuronate. myo-Inositol + Oxygen <=> D-Glucuronate + H2O (R01184, EC 1.13.99.1). Catalysed by inositol oxygenase: 107851990, 107876100, 107849707, 107840943.
Step 2: D-Glucuronate <=> D-Glucuronate 1-phosphate. ATP + D-Glucuronate <=> ADP + D-Glucuronate 1-phosphate (R01476, EC 2.7.1.43). Catalysed by glucuronokinase: 107860691.
Step 3: D-Glucuronate 1-phosphate => UDP-glucuronate. UTP + D-Glucuronate 1-phosphate <=> Diphosphate + UDP-glucuronate (R01381, EC 2.7.7.64). Catalysed by UDP-sugar pyrophosphorylase: 107852493.

Reaction sequence 3
Step 1: UDP-glucose => UDP-glucuronate. UDP-glucose + H2O + 2 NAD+ <=> UDP-glucuronate + 2 NADH + 2 H+ (R00286, EC 1.1.1.22). Catalysed by UDPglucose 6-dehydrogenase: 107855455, 107862290, 124895396.
Step 2: UDP-glucuronate <=> UDP-D-galacturonate (R01385, EC 5.1.3.6). Catalysed by UDP-glucuronate 4-epimerase: 107852248, 107866396, 107864325, 107854241, 107857556, 107851696, 107863414, 107840845, 107873035.

Further reactions
  D-Glucuronate <=> L-Gulonate. L-Gulonate + NADP+ <=> D-Glucuronate + NADPH + H+ (R01481, EC 1.1.1.2). Catalysed by alcohol dehydrogenase (NADP+): 107843459, 107842839.
  L-Gulono-1,4-lactone => L-xylo-Hexulonolactone. L-Gulono-1,4-lactone + Oxygen <=> L-xylo-Hexulonolactone + Hydrogen peroxide (R03184, EC 1.1.3.8). Catalysed by L-gulonolactone oxidase: 107879723, 107843037.
  D-Glucuronolactone <=> D-Glucarate. D-Glucuronolactone + NAD+ + 2 H2O <=> D-Glucarate + NADH + H+ (R02957, EC 1.2.1.3). Catalysed by aldehyde dehydrogenase (NAD+): 107860628, 107862407, 107848079, 107859921, 107873002; aldehyde dehydrogenase family 7 member A1: 107861672.
  2,5-Dioxopentanoate <=> 2-Oxoglutarate. 2,5-Dioxopentanoate + NADP+ + H2O <=> 2-Oxoglutarate + NADPH + H+ (R00264, EC 1.2.1.3). Catalysed by aldehyde dehydrogenase (NAD+): 107860628, 107862407, 107848079, 107859921, 107873002.
  Ascorbate => Dehydroascorbate. Oxygen + 2 Ascorbate <=> 2 Dehydroascorbate + 2 H2O (R00068, EC 1.10.3.3). Catalysed by L-ascorbate oxidase: 107838688, 107875512, 107851565, 107851656, 107851491.
  Dehydroascorbate <=> Ascorbate. Dehydroascorbate + 2 Glutathione <=> Glutathione disulfide + Ascorbate (R01108, EC 1.8.5.1). Catalysed by glutathione dehydrogenase/transferase: 107870482, 107871328.
  Monodehydroascorbate => Ascorbate. NAD+ + 2 Ascorbate <=> NADH + 2 Monodehydroascorbate + H+ (R00095, EC 1.6.5.4). Catalysed by monodehydroascorbate reductase (NADH): 107860653, 107864529, 107843212.
  Ascorbate => Dehydroascorbate. Ascorbate + 2 Ferricytochrome c <=> Dehydroascorbate + 2 Ferrocytochrome c + 2 H+ (R07679, EC 1.3.2.3). Catalysed by L-galactono-1,4-lactone dehydrogenase: 107843896.
  Ascorbate => Monodehydroascorbate. 2 Ascorbate + Hydrogen peroxide <=> 2 Monodehydroascorbate + 2 H2O (R09540, EC 1.11.1.11). Catalysed by L-ascorbate peroxidase: 107868078, 107838875, 107859857, 107859858, 107842932, 107873001, 107873435, 107873422, 107840564.
  GDP-mannose <=> GDP-L-gulose (R07672, EC 5.1.3.18). Catalysed by GDP-D-mannose 3', 5'-epimerase: 107864663, 107839422.
  GDP-L-gulose <=> GDP-L-galactose (R07673, EC 5.1.3.-). Catalysed by GDP-D-mannose 3', 5'-epimerase: 107864663, 107839422.

The pathway described above: Ascorbate and aldarate metabolism - Capsicum annuum (peppers)
KEGG pathway cann00053
Class: Metabolism > Carbohydrate metabolism

Modules complete in this genome
  Ascorbate biosynthesis, plants, fructose-6P => ascorbate (M00114)
  UDP-GlcA/GalA biosynthesis, UDP-Glc => UDP-GlcA => UDP-GalA (M00999)
  UDP-GlcA biosynthesis, myo-inositol => GlcA => UDP-GlcA (M00994)
